GDP-L-fucose biosynthesis via de novo pathway in Devosia geojensis

Class: Nucleotide-sugar biosynthesis. Proteins placed by automatic annotation (unreviewed entries).

Sub-pathway: GDP-L-fucose from GDP-alpha-D-mannose
Step 2 of 2: GDP-L-fucose synthase (EC 1.1.1.271). Genes: fcl (VE25_20040, A0A0F5FDS3)
  GDP-beta-L-fucose + NADP(+) = GDP-4-dehydro-alpha-D-rhamnose + NADPH + H(+) [RHEA:18885]
